RNA degradation - Roseburia hominis
KEGG pathway rho03018
Organism: Roseburia hominis (Prokaryotes > Bacteria > Clostridia > Roseburia)
The steps and any description are KEGG's general ones. This genome's genes are matched to them by orthology.
Class: Genetic Information Processing > Folding, sorting and degradation

[Genes]
  eno (RHOM_11345): enolase [K01689; EC 4.2.1.11]
  RHOM_10580: enolase [K01689; EC 4.2.1.11]
  RHOM_08460: polynucleotide phosphorylase/polyadenylase [K00962; EC 2.7.7.8]
  RHOM_11335: ribonuclease R [K12573; EC 3.1.13.1]
  RHOM_00565: DEAD/DEAH box helicase-like protein [K05592; EC 5.6.2.7]
  RHOM_09595: transcription termination factor Rho [K03628]
  RHOM_08935: metal dependent phosphohydrolase [K18682; EC 3.1.-.-]
  RHOM_05485: putative hydrolase of the metallo-beta-lactamase superfamily protein [K12574; EC 3.1.-.-]
  RHOM_03615: 6-phosphofructokinase [K00850; EC 2.7.1.11]
  dnaK (RHOM_04980): molecular chaperone DnaK [K04043]
  RHOM_09330: chaperonin GroEL [K04077; EC 5.6.1.7]
  RHOM_08130: polyphosphate kinase [K00937; EC 2.7.4.1]
